# Cell wall organisation > lignin > monolignol biosynthesis > Cyt-P450 hydroxylase electron supply > NADPH:cytochrome P450 reductase (CPR)

Organism: Panicum hallii
Source: MapMan bin assignment (PLAZA 5.0)

Genes assigned to this bin (3):
- Pahal.2G365100
- Pahal.6G086300
- Pahal.7G319500

Identifier: 21.6.1.10.1
Parent bin: Cell wall organisation > lignin > monolignol biosynthesis > Cyt-P450 hydroxylase electron supply
